Ubiquinone and other terpenoid-quinone biosynthesis in Candidatus Methanomethylophilus alvi Mx1201
Subsystem of KBase model GCF_000300255.2, a genome-scale metabolic model of Candidatus Methanomethylophilus alvi Mx1201. It holds 11 reactions and 6 genes.
The model file names no subsystems; reactions are grouped by the subsystem or pathway that their identifiers have in BiGG, VMH, KEGG or MetaCyc, so a group may be only a fragment of its pathway.

reaction | equation | compartment | EC | gene rule | PMID
L-Tyrosine:2-oxoglutarate aminotransferase | 2-Oxoglutarate + L-Tyrosine <=> L-Glutamate + p-hydroxyphenylpyruvate | cytosol | 2.6.1.1, 2.6.1.5, 2.6.1.57 | (MMALV_RS05060 and MMALV_RS01775 and MMALV_RS00790) or (hisC [MMALV_RS02430] and MMALV_RS00400) | -
(1R,6R)-6-hydroxy-2-succinylcyclohexa-2,4-diene-1-carboxylate hydrolyase (2-succinylbenzoate-forming) | SHCHC => H2O + Succinylbenzoate | cytosol | 4.2.1.113 | - | -
O-Succinylbenzoate:CoA ligase (AMP-forming) | ATP + CoA + Succinylbenzoate => PPi + AMP + H+ + Succinylbenzoyl-CoA | cytosol | 6.2.1.26 | - | -
O-Succinylbenzoyl-CoA 1,4-dihydroxy-2-naphthoate-lyase | Succinylbenzoyl-CoA => CoA + 1-4-Dihydroxy-2-naphthoate | cytosol | 4.1.3.36 | - | -
rxn03397_c0 | S-Adenosyl-L-methionine + 2-Octaprenyl-6-methoxy-1,4-benzoquinone => S-Adenosyl-homocysteine + H+ + 2-Octaprenyl-3-methyl-6-methoxy-1,4-benzoquinone | cytosol | 2.1.1.201 | - | -
2-Octaprenyl-3-methyl-6-methoxy-1,4-benzoquinone ,NADPH2:oxygen oxidoreductase | NADPH + O2 + H+ + 2-Octaprenyl-3-methyl-6-methoxy-1,4-benzoquinone => H2O + NADP + 2-Octaprenyl-3-methyl-5-hydroxy-6-methoxy-1,4-benzoquinone | cytosol | 1.14.13.- | - | -
3-demethylubiquinone-9 3-o-methyltransferase | S-Adenosyl-L-methionine + 2-Octaprenyl-3-methyl-5-hydroxy-6-methoxy-1,4-benzoquinone => S-Adenosyl-homocysteine + H+ + Ubiquinone-8 | cytosol | 2.1.1.64 | - | -
Chorismate hydroxymutase | Chorismate => Isochorismate | cytosol | 5.4.4.2, 5.4.99.6 | - | -
all-trans-octaprenyl-diphosphate:4-hydroxybenzoate 3-octaprenyltransferase | 4-Hydroxybenzoate + Farnesylfarnesylgeraniol => PPi + H+ + 3-Octaprenyl-4-hydroxybenzoate | cytosol | 2.5.1.-, 2.5.1.39 | - | -
3-octaprenyl-4-hydroxybenzoate carboxy-lyase | H+ + 3-Octaprenyl-4-hydroxybenzoate => CO2 + 2-Octaprenylphenol | cytosol | 4.1.1.- | MMALV_RS04515 | -
S-adenosyl-L-methionine:3-(all-trans-octaprenyl)benzene-1,2-diol 2-O-methyltransferase | S-Adenosyl-L-methionine + 2-Octaprenyl-6-hydroxyphenol => S-Adenosyl-homocysteine + H+ + 2-Octaprenyl-6-methoxyphenol | cytosol | 2.1.1.222 | - | -

Genes: MMALV_RS05060, MMALV_RS01775, MMALV_RS00790, hisC, MMALV_RS00400, MMALV_RS04515